Organism: Photobacterium sanctipauli. Proteins placed by automatic annotation (unreviewed entries).

Sub-pathway: iminoaspartate from L-aspartate (oxidase route)
Step 1 of 1: L-aspartate oxidase (EC 1.4.3.16). Genes: C9I98_16230 (A0A2T3NQT8)
  L-aspartate + O2 = iminosuccinate + H2O2 [RHEA:25876]

Sub-pathway: nicotinate D-ribonucleotide from nicotinate
Step 1 of 1: nicotinate phosphoribosyltransferase (EC 6.3.4.21). Genes: pncB (C9I98_21780, A0A2T3NIG5)
  5-phospho-alpha-D-ribose 1-diphosphate + nicotinate + ATP + H2O = nicotinate beta-D-ribonucleotide + ADP + phosphate + diphosphate [RHEA:36163]

Sub-pathway: deamido-NAD(+) from nicotinate D-ribonucleotide
Step 1 of 1: nicotinate-nucleotide adenylyltransferase (EC 2.7.7.18). Genes: C9I98_09140 (A0A2T3NVG5)
  nicotinate beta-D-ribonucleotide + ATP + H(+) = deamido-NAD(+) + diphosphate [RHEA:22860]

Sub-pathway: NAD(+) from deamido-NAD(+) (ammonia route)
Step 1 of 1: NAD(+) synthase (EC 6.3.1.5). Genes: nadE (C9I98_09135, A0A2T3NVF7)
  deamido-NAD(+) + NH4(+) + ATP = AMP + diphosphate + NAD(+) + H(+) [RHEA:21188]

Sub-pathway: quinolinate from iminoaspartate
Step 1 of 1: quinolinate synthase (EC 2.5.1.72). Genes: nadA (C9I98_14525, A0A2T3NR12)
  iminosuccinate + dihydroxyacetone phosphate = quinolinate + phosphate + 2 H2O + H(+) [RHEA:25888]

Not placed at a step:
Other members. Genes: C9I98_15655 (A0A2T3NQW7)

Pathway: NAD(+) biosynthesis (cofactor biosynthesis) in Photobacterium sanctipauli.
